Clusters of the STRING functional association network
Organism: Caballeronia sordidicola
Each line gives the genes, then the name.

GCA_000729995_01063; GCA_000729995_01064; GCA_000729995_01065; GCA_000729995_01066; GCA_000729995_01067; GCA_000729995_01068 -> Mixed, incl. Probable cobalt transporter subunit (CbtB), and Probable cobalt transporter subunit (CbtA)
GCA_000729995_00504; GCA_000729995_00505; GCA_000729995_00506; DFH23_03226; DFH23_03225 -> Mixed, incl. Formamidase activity, and cob(I)yrinic acid a,c-diamide adenosyltransferase activity
DFH23_01875; DFH23_01874; DFH23_01873; DFH23_09366; DFH23_09365; DFH23_09364; DFH23_08847; DFH23_08846; GCA_000729995_01127; GCA_000729995_01128; DFH23_03631; GCA_000729995_01139; GCA_000729995_01140; GCA_000729995_01141; GCA_000729995_01142; DFH23_08213; DFH23_08214; DFH23_08215; DFH23_08254; GCA_000729995_02480; GCA_000729995_02481; GCA_000729995_02482; DFH23_09135; DFH23_09136; DFH23_09137; GCA_000729995_02904; DFH23_03106; DFH23_03105; DFH23_03514; DFH23_03513; DFH23_03512; GCA_000729995_03476; GCA_000729995_03478; DFH23_04378; GCA_000729995_03598; DFH23_04380; DFH23_04175; DFH23_02372; DFH23_02371; DFH23_02370; DFH23_06417; DFH23_06416; DFH23_06415; DFH23_09468; DFH23_09469; DFH23_09470; DFH23_06498; DFH23_06499; DFH23_06500; DFH23_02945; DFH23_02924; DFH23_02923; DFH23_02922; GCA_000729995_09064; GCA_000729995_09065; DFH23_07238 -> Mixed, incl. Outer membrane efflux protein, and Biotin-lipoyl like
DFH23_01875; DFH23_01874; DFH23_01873; DFH23_09366; DFH23_09365; DFH23_09364; DFH23_08847; DFH23_08846; DFH23_08213; DFH23_08214; DFH23_08215; DFH23_08254; GCA_000729995_02480; GCA_000729995_02481; GCA_000729995_02482; DFH23_09135; DFH23_09136; DFH23_09137; GCA_000729995_02904; DFH23_03106; DFH23_03105; DFH23_03514; DFH23_03513; DFH23_03512; GCA_000729995_03476; GCA_000729995_03478; DFH23_04175; DFH23_02372; DFH23_02371; DFH23_02370; DFH23_06417; DFH23_06416; DFH23_06415; DFH23_09468; DFH23_09469; DFH23_09470; DFH23_06498; DFH23_06499; DFH23_06500; DFH23_02945; DFH23_02924; DFH23_02923; DFH23_02922; GCA_000729995_09064; GCA_000729995_09065; DFH23_07238 -> Mixed, incl. Outer membrane efflux protein, and AcrB/AcrD/AcrF family
DFH23_01875; DFH23_01874; DFH23_01873; DFH23_09366; DFH23_09365; DFH23_09364; DFH23_08847; DFH23_08846; DFH23_08213; DFH23_08214; DFH23_08215; DFH23_08254; DFH23_09135; DFH23_09136; DFH23_09137; GCA_000729995_02904; DFH23_03106; DFH23_03105; DFH23_03514; DFH23_03513; DFH23_03512; GCA_000729995_03476; GCA_000729995_03478; DFH23_04175; DFH23_02372; DFH23_02371; DFH23_02370; DFH23_06417; DFH23_06416; DFH23_06415; DFH23_09468; DFH23_09469; DFH23_09470; DFH23_02945; DFH23_02924; DFH23_02923; DFH23_02922; GCA_000729995_09064; GCA_000729995_09065; DFH23_07238 -> Mixed, incl. Outer membrane efflux protein, and AcrB/AcrD/AcrF family
DFH23_01875; DFH23_01874; DFH23_01873; DFH23_09366; DFH23_09365; DFH23_09364; DFH23_08847; DFH23_08846; DFH23_08213; DFH23_08214; DFH23_08215; DFH23_08254; GCA_000729995_02904; DFH23_03106; DFH23_03105; DFH23_03514; DFH23_03513; DFH23_03512; GCA_000729995_03476; GCA_000729995_03478; DFH23_02372; DFH23_02371; DFH23_02370; DFH23_06417; DFH23_06416; DFH23_06415; DFH23_09468; DFH23_09469; DFH23_09470; DFH23_02945; GCA_000729995_09064; GCA_000729995_09065; DFH23_07238 -> Mixed, incl. Outer membrane efflux protein, and AcrB/AcrD/AcrF family
DFH23_01875; DFH23_01874; DFH23_01873; DFH23_08847; DFH23_08846; DFH23_08213; DFH23_08214; DFH23_08215; DFH23_08254; GCA_000729995_02904; DFH23_03106; DFH23_03105; DFH23_03514; DFH23_03513; DFH23_03512; GCA_000729995_03476; GCA_000729995_03478; DFH23_02372; DFH23_02371; DFH23_02370; DFH23_06417; DFH23_06416; DFH23_06415; DFH23_02945; GCA_000729995_09064; GCA_000729995_09065; DFH23_07238 -> Mixed, incl. Outer membrane efflux protein, and AcrB/AcrD/AcrF family
DFH23_08847; DFH23_08846; DFH23_08213; DFH23_08214; DFH23_08215; GCA_000729995_02904; DFH23_03514; DFH23_03513; DFH23_03512; GCA_000729995_03476; GCA_000729995_03478; DFH23_02372; DFH23_02371; DFH23_02370; DFH23_06417; DFH23_06416; DFH23_06415; DFH23_02945; GCA_000729995_09064; GCA_000729995_09065; DFH23_07238 -> Mixed, incl. Outer membrane efflux protein, and MMPL family
DFH23_08847; DFH23_08846; DFH23_08213; DFH23_08214; DFH23_08215; GCA_000729995_02904; DFH23_02372; DFH23_02371; DFH23_02370; DFH23_06417; DFH23_06416; DFH23_06415; DFH23_02945 -> Mixed, incl. Palmitate, and MMPL family
DFH23_08847; DFH23_08846; GCA_000729995_02904; DFH23_02372; DFH23_02371; DFH23_02370; DFH23_02945 -> Mixed, incl. Outer membrane efflux protein, and Barrel-sandwich domain of CusB or HlyD membrane-fusion
